A KEGG organism pathway
Organism: Sulfitobacter pontiacus (Prokaryotes > Bacteria > Alphaproteobacteria > Sulfitobacter)
Derived from the reference map by orthology, which does not show that the pathway is active here.
Only part of this genome's gene assignments is listed here.

## Reaction sequence 1 (genes listed for only part of it)
1) Triacylglycerol => 1,2-Diacyl-sn-glycerol. Triacylglycerol + H2O <=> 1,2-Diacyl-sn-glycerol + Fatty acid (R02250, EC 3.1.1.3). Catalysed by triacylglycerol lipase: G6548_13165.
2) 1,2-Diacyl-sn-glycerol => 1-Acylglycerol. 1,2-Diacyl-sn-glycerol + H2O <=> 1-Acylglycerol + Fatty acid (R02687, EC 3.1.1.3). Catalysed by triacylglycerol lipase: G6548_13165.
3) 1-Acylglycerol => Glycerol. Reaction R01351.

## Further reactions
sn-Glycerol 3-phosphate => 1-Acyl-sn-glycerol 3-phosphate. sn-Glycerol 3-phosphate + Acyl-CoA <=> 1-Acyl-sn-glycerol 3-phosphate + CoA (R00851, EC 2.3.1.15). Catalysed by glycerol-3-phosphate O-acyltransferase: G6548_04220.
1-Acyl-sn-glycerol 3-phosphate => Phosphatidate. Phosphatidate + CoA <=> 1-Acyl-sn-glycerol 3-phosphate + Acyl-CoA (R02241, EC 2.3.1.51). Catalysed by 1-acyl-sn-glycerol-3-phosphate acyltransferase: G6548_04080.
Glycerol => sn-Glycerol 3-phosphate. ATP + Glycerol <=> ADP + sn-Glycerol 3-phosphate (R00847, EC 2.7.1.30). Catalysed by glycerol kinase: glpK (G6548_07325).
Acyl phosphate + sn-Glycerol 3-phosphate => 1-Acyl-sn-glycerol 3-phosphate. Acyl phosphate + sn-Glycerol 3-phosphate <=> 1-Acyl-sn-glycerol 3-phosphate + Orthophosphate (R12241, EC 2.3.1.275). Catalysed by acyl phosphate:glycerol-3-phosphate acyltransferase: plsY (G6548_13540).
1,2-Diacyl-sn-glycerol => Phosphatidate. ATP + 1,2-Diacyl-sn-glycerol <=> ADP + Phosphatidate (R02240, EC 2.7.1.107). Catalysed by diacylglycerol kinase (ATP): G6548_02865.
Digalactosyl-diacylglycerol => 1,2-Diacyl-3-beta-D-galactosyl-sn-glycerol. Digalactosyl-diacylglycerol + H2O <=> 1,2-Diacyl-3-beta-D-galactosyl-sn-glycerol + D-Galactose (R04470, EC 3.2.1.22). Catalysed by alpha-galactosidase: G6548_05975.
D-Glyceraldehyde <=> D-Glycerate. D-Glyceraldehyde + NAD+ + H2O <=> D-Glycerate + NADH + H+ (R01752, EC 1.2.1.3). Catalysed by aldehyde dehydrogenase (NAD+): G6548_00570, G6548_00765, G6548_15530.
D-Glycerate => 2-Phospho-D-glycerate. D-Glycerate + ATP <=> 2-Phospho-D-glycerate + ADP (R08572, EC 2.7.1.165). Catalysed by glycerate 2-kinase: G6548_15450.
Acyl-[acyl-carrier protein] => Acyl phosphate. Acyl-[acyl-carrier protein] + Orthophosphate <=> Acyl phosphate + Acyl-carrier protein (R12240, EC 2.3.1.274). Catalysed by phosphate acyltransferase: plsX (G6548_10595).

Name of this pathway: Glycerolipid metabolism - Sulfitobacter pontiacus
KEGG pathway spot00561
Class: Metabolism > Lipid metabolism
